Tyrosine metabolism in Edwardsiella tarda EIB202
Subsystem of AGORA2 Edwardsiella tarda EIB202, a genome-scale metabolic model of Edwardsiella tarda EIB202, version 2.01. It holds 8 reactions and 17 genes.

1. 3, 4-Dihydroxyphenylethyleneglycol:NAD+ Oxidoreductase (34DHOXPEGOX), EC 1.1.1.1
   3,4-Dihydroxymandelaldehyde + H+ + NADH ⇌ 3,4-Dihydroxyphenylethyleneglycol + NAD+  (cytosol)
   Genes: yiaY or L1P05_RS15875 or ETAE_RS07110 or ETAE_RS03720

2. Arogenate dehydrogenase (NAD+) (L_AROND), EC 1.3.1.43
   L-Arogenate + NAD+ ⇌ CO2 + NADH + L-tyrosine  (cytosol)
   Genes: 498217.4.2620_10_23.peg

3. Tyrosine Transaminase (TYRTA), EC 2.6.1.1, 2.6.1.5, 2.6.1.57, 2.6.1.9
   2-Oxoglutarate + L-tyrosine ⇌ 3-(4-hydroxyphenyl)pyruvate + L-glutamate  (cytosol)
   Genes: 498217.4.1151_21.peg or 498217.4.2091_20.peg or 498217.4.2936_16.peg

4. 3-Maleylpyruvate cis-trans-isomerase (MPTI)
   Maleylpyruvate ⇌ 3-Fumarylpyruvate  (cytosol)
   Genes: WP_012849079.1 or ppiD or slyD

5. prephenate dehydrogenase (PPND), EC 1.3.1.12
   NAD+ + Prephenate → 3-(4-hydroxyphenyl)pyruvate + CO2 + NADH  (cytosol)
   Genes: 498217.4.2620_10_23.peg

6. PrephenateNADP+ oxidoreductase(decarboxylating) (PPND2), EC 1.3.1.13
   NADP+ + Prephenate → 3-(4-hydroxyphenyl)pyruvate + CO2 + NADPH  (cytosol)
   Genes: ETAE_RS13220 or priC

7. ATP:[protein]-L-tyrosine O-phosphotransferase (receptor-type) (PTPT)
   ATP + H+ + Protein tyrosine ⇌ Protein Tyrosine Phosphate + ADP  (cytosol)
   Genes: L1P05_RS13220 or L1P05_RS05825 or L1P05_RS04640

8. Catechol O-Methyltransferase (RE2124C), EC 2.1.1.6
   S-Adenosyl-L-methionine + Tyramine → N-methyltyraminium + S-Adenosyl-L-homocysteine + H+  (cytosol)
   Genes: ETAE_RS09320